Lipoic acid metabolism - Bartonella bacilliformis
KEGG pathway bbk00785
Organism: Bartonella bacilliformis (Prokaryotes > Bacteria > Alphaproteobacteria > Bartonella)
The steps and any description are KEGG's general ones. This genome's genes are matched to them by orthology.
Class: Metabolism > Metabolism of cofactors and vitamins

Pyruvate oxidation, pyruvate => acetyl-CoA (module M00307, complete in this genome):
1) Pyruvate + Thiamin diphosphate => 2-(alpha-Hydroxyethyl)thiamine diphosphate. Pyruvate + Thiamin diphosphate <=> 2-(alpha-Hydroxyethyl)thiamine diphosphate + CO2 (R00014, EC 1.2.4.1). Catalysed by pyruvate dehydrogenase E1 component subunit alpha: pdhA (BARBAKC583_0534); pyruvate dehydrogenase E1 component subunit beta: pdhB (BARBAKC583_0535).
2) 2-(alpha-Hydroxyethyl)thiamine diphosphate + Enzyme N6-(lipoyl)lysine <=> [Dihydrolipoyllysine-residue acetyltransferase] S-acetyldihydrolipoyllysine + Thiamin diphosphate (R03270, EC 1.2.4.1). Catalysed by pyruvate dehydrogenase E1 component subunit alpha: pdhA; pyruvate dehydrogenase E1 component subunit beta: pdhB.
3) [Dihydrolipoyllysine-residue acetyltransferase] S-acetyldihydrolipoyllysine => Acetyl-CoA + Enzyme N6-(dihydrolipoyl)lysine. Acetyl-CoA + Enzyme N6-(dihydrolipoyl)lysine <=> CoA + [Dihydrolipoyllysine-residue acetyltransferase] S-acetyldihydrolipoyllysine (R02569, EC 2.3.1.12). Catalysed by pyruvate dehydrogenase E2 component (dihydrolipoyllysine-residue acetyltransferase): pdhC (BARBAKC583_0536).
  Alternative to steps 1-3: Pyruvate => Acetyl-CoA. Pyruvate + CoA + NAD+ <=> Acetyl-CoA + CO2 + NADH + H+ (R00209, EC 1.2.1.104). Catalysed by pyruvate dehydrogenase E1 component subunit alpha: pdhA; pyruvate dehydrogenase E1 component subunit beta: pdhB; dihydrolipoyl dehydrogenase: lpdA1 (BARBAKC583_0027), lpdA2 (BARBAKC583_0537); pyruvate dehydrogenase E2 component (dihydrolipoyllysine-residue acetyltransferase): pdhC.
4) Enzyme N6-(dihydrolipoyl)lysine <=> Enzyme N6-(lipoyl)lysine. Enzyme N6-(dihydrolipoyl)lysine + NAD+ <=> Enzyme N6-(lipoyl)lysine + NADH + H+ (R07618, EC 1.8.1.4). Catalysed by dihydrolipoyl dehydrogenase: lpdA1, lpdA2.

Lipoic acid biosynthesis, plants and bacteria, octanoyl-ACP => dihydrolipoyl-E2/H (module M00881, complete in this genome):
1) Octanoyl-[acp] => [Lipoyl-carrier protein E2]-N6-octanoyl-L-lysine. Octanoyl-[acp] + Lipoyl-carrier protein E2 <=> [Lipoyl-carrier protein E2]-N6-octanoyl-L-lysine + Acyl-carrier protein (R12427, EC 2.3.1.181). Catalysed by lipoyl(octanoyl) transferase: lipB (BARBAKC583_0898).
2) [Lipoyl-carrier protein E2]-N6-octanoyl-L-lysine => Enzyme N6-(dihydrolipoyl)lysine. [Lipoyl-carrier protein E2]-N6-octanoyl-L-lysine + [Fe-S] cluster scaffold protein carrying a [4Fe-4S]2+ cluster + 2 S-Adenosyl-L-methionine + 2 Reduced [2Fe-2S] ferredoxin + 8 H+ <=> Enzyme N6-(dihydrolipoyl)lysine + [Fe-S] cluster scaffold protein + 2 Hydrogen sulfide + 4 Fe2+ + 2 L-Methionine + 2 5'-Deoxyadenosine + 2 Oxidized [2Fe-2S] ferredoxin (R12423, EC 2.8.1.8). Catalysed by lipoyl synthase: lipA (BARBAKC583_0538).
3) From the substrate of step 1: Octanoyl-[acp] => [Glycine cleavage system H]-N6-octanoyl-L-lysine. Octanoyl-[acp] + Glycine cleavage system H <=> [Glycine cleavage system H]-N6-octanoyl-L-lysine + Acyl-carrier protein (R12428, EC 2.3.1.181). Catalysed by lipoyl(octanoyl) transferase: lipB.
4) [Glycine cleavage system H]-N6-octanoyl-L-lysine => Dihydrolipoylprotein. [Glycine cleavage system H]-N6-octanoyl-L-lysine + [Fe-S] cluster scaffold protein carrying a [4Fe-4S]2+ cluster + 2 S-Adenosyl-L-methionine + 2 Reduced [2Fe-2S] ferredoxin + 8 H+ <=> Dihydrolipoylprotein + [Fe-S] cluster scaffold protein + 2 Hydrogen sulfide + 4 Fe2+ + 2 L-Methionine + 2 5'-Deoxyadenosine + 2 Oxidized [2Fe-2S] ferredoxin (R12424, EC 2.8.1.8). Catalysed by lipoyl synthase: lipA.

Glycine cleavage system (module M00621, complete in this genome):
1) Glycine + Lipoylprotein <=> [Protein]-S8-aminomethyldihydrolipoyllysine + CO2 (R03425, EC 1.4.4.2). Catalysed by glycine cleavage system P protein (glycine dehydrogenase): gcvP (BARBAKC583_1094).
2) [Protein]-S8-aminomethyldihydrolipoyllysine + Tetrahydrofolate <=> Dihydrolipoylprotein + 5,10-Methylenetetrahydrofolate + Ammonia (R04125, EC 2.1.2.10). Catalysed by glycine cleavage system T protein (aminomethyltransferase): gcvT (BARBAKC583_1096).
3) Dihydrolipoylprotein <=> Lipoylprotein. Dihydrolipoylprotein + NAD+ <=> Lipoylprotein + NADH + H+ (R03815, EC 1.8.1.4). Catalysed by dihydrolipoyl dehydrogenase: lpdA1, lpdA2.
4) From the substrate of step 2: Glycine + Tetrahydrofolate => Ammonia + 5,10-Methylenetetrahydrofolate. Glycine + Tetrahydrofolate + NAD+ <=> 5,10-Methylenetetrahydrofolate + Ammonia + CO2 + NADH + H+ (R01221, EC 1.4.1.27). Catalysed by glycine cleavage system P protein (glycine dehydrogenase): gcvP; dihydrolipoyl dehydrogenase: lpdA1, lpdA2; glycine cleavage system T protein (aminomethyltransferase): gcvT; glycine cleavage system H protein: gcvH (BARBAKC583_1095).

Further reactions:
  2-Oxoglutarate + Thiamin diphosphate => 3-Carboxy-1-hydroxypropyl-ThPP. 2-Oxoglutarate + Thiamin diphosphate <=> 3-Carboxy-1-hydroxypropyl-ThPP + CO2 (R00621, EC 1.2.4.2). Catalysed by 2-oxoglutarate dehydrogenase E1 component: sucA (BARBAKC583_0025).
  3-Carboxy-1-hydroxypropyl-ThPP + Enzyme N6-(lipoyl)lysine <=> [Dihydrolipoyllysine-residue succinyltransferase] S-succinyldihydrolipoyllysine + Thiamin diphosphate (R03316, EC 1.2.4.2). Catalysed by 2-oxoglutarate dehydrogenase E1 component: sucA.
  [Dihydrolipoyllysine-residue succinyltransferase] S-glutaryldihydrolipoyllysine => Enzyme N6-(dihydrolipoyl)lysine + Glutaryl-CoA. Glutaryl-CoA + Enzyme N6-(dihydrolipoyl)lysine <=> CoA + [Dihydrolipoyllysine-residue succinyltransferase] S-glutaryldihydrolipoyllysine (R02571, EC 2.3.1.61). Catalysed by 2-oxoglutarate dehydrogenase E2 component (dihydrolipoamide succinyltransferase): sucB (BARBAKC583_0026).
  [Dihydrolipoyllysine-residue succinyltransferase] S-succinyldihydrolipoyllysine => Succinyl-CoA + Enzyme N6-(dihydrolipoyl)lysine. Succinyl-CoA + Enzyme N6-(dihydrolipoyl)lysine <=> CoA + [Dihydrolipoyllysine-residue succinyltransferase] S-succinyldihydrolipoyllysine (R02570, EC 2.3.1.61). Catalysed by 2-oxoglutarate dehydrogenase E2 component (dihydrolipoamide succinyltransferase): sucB.

Modules complete in this genome:
  Glycine cleavage system (M00621)
  Pyruvate oxidation, pyruvate => acetyl-CoA (M00307)
  Lipoic acid biosynthesis, plants and bacteria, octanoyl-ACP => dihydrolipoyl-E2/H (M00881)
